Naphthalene degradation - Telmatocola sphagniphila
KEGG pathway tsph00626
Organism: Telmatocola sphagniphila (Prokaryotes > Bacteria > Planctomycetota > Telmatocola)
Genes are placed on KEGG's reference pathway by orthology. The organism may not use every step.
Class: Metabolism > Xenobiotics biodegradation and metabolism

Reactions
  1-Hydroxymethylnaphthalene => 1-Naphthaldehyde. 1-Hydroxymethylnaphthalene + NAD+ <=> 1-Naphthaldehyde + NADH + H+ (R06917, EC 1.1.1.1). Catalysed by alcohol dehydrogenase, propanol-preferring: KIH39_09030.
  (2-Naphthyl)methanol => 2-Naphthaldehyde. (2-Naphthyl)methanol + NAD+ <=> 2-Naphthaldehyde + NADH + H+ (R06927, EC 1.1.1.1). Catalysed by alcohol dehydrogenase, propanol-preferring: KIH39_09030.
